Pyrimidine metabolism - Shewanella sp. FDAARGOS_354
KEGG pathway shf00240
Organism: Shewanella sp. FDAARGOS_354 (Prokaryotes > Bacteria > other Gammaproteobacteria > Shewanella)
Derived from the reference map by orthology, which does not show that the pathway is active here.
Class: Metabolism > Nucleotide metabolism

Pyrimidine deoxyribonucleotide biosynthesis, UDP => dTTP (module M00938, complete in this genome)
Step 1: UDP => dUDP. dUDP + Thioredoxin disulfide + H2O <=> Thioredoxin + UDP (R02018, EC 1.17.4.1). Catalysed by ribonucleoside-diphosphate reductase alpha chain: CEQ32_04920; ribonucleoside-diphosphate reductase beta chain: CEQ32_04925.
Step 2: dUDP <=> dUTP. ATP + dUDP <=> ADP + dUTP (R02331, EC 2.7.4.6). Catalysed by nucleoside-diphosphate kinase: CEQ32_03765.
Step 3: dUTP => dUMP. dUTP + H2O <=> dUMP + Diphosphate (R02100, EC 3.6.1.23). Catalysed by dUTP diphosphatase: CEQ32_18520.
Step 4: dUMP => dTMP. dUMP + 5,10-Methylenetetrahydrofolate <=> Dihydrofolate + dTMP (R02101, EC 2.1.1.45). Catalysed by thymidylate synthase: CEQ32_09290.
Step 5: dTMP => dTDP. ATP + dTMP <=> ADP + dTDP (R02094, EC 2.7.4.9). Catalysed by dTMP kinase: CEQ32_03110.
Step 6: dTDP <=> dTTP. ATP + dTDP <=> ADP + dTTP (R02093, EC 2.7.4.6). Catalysed by nucleoside-diphosphate kinase: CEQ32_03765.

Pyrimidine ribonucleotide biosynthesis, UMP => UDP/UTP,CDP/CTP (module M00052, complete in this genome)
Step 1: UMP <=> UDP. ATP + UMP <=> ADP + UDP (R00158, EC 2.7.4.22). Catalysed by uridylate kinase: CEQ32_08030.
Step 2: UDP <=> UTP. ATP + UDP <=> ADP + UTP (R00156, EC 2.7.4.6). Catalysed by nucleoside-diphosphate kinase: CEQ32_03765.
Step 3: UTP => CTP. ATP + UTP + Ammonia <=> ADP + Orthophosphate + CTP (R00571, EC 6.3.4.2). Catalysed by CTP synthase: pyrG (CEQ32_21865). Alternatively: ATP + UTP + L-Glutamine + H2O <=> ADP + Orthophosphate + CTP + L-Glutamate (R00573, EC 6.3.4.2). Catalysed by CTP synthase: pyrG.
Step 4: CTP <=> CDP. ATP + CDP <=> ADP + CTP (R00570, EC 2.7.4.6). Catalysed by nucleoside-diphosphate kinase: CEQ32_03765.

Deoxyribonucleotide biosynthesis, ADP/GDP/CDP/UDP => dATP/dGTP/dCTP/dUTP (module M00053, complete in this genome)
Step 1: ADP => dADP. dADP + Thioredoxin disulfide + H2O <=> Thioredoxin + ADP (R02017, EC 1.17.4.1). Catalysed by ribonucleoside-diphosphate reductase alpha chain: CEQ32_04920; ribonucleoside-diphosphate reductase beta chain: CEQ32_04925.
Step 2: dADP => dATP. ATP + dADP <=> ADP + dATP (R01137, EC 2.7.4.6). Catalysed by nucleoside-diphosphate kinase: CEQ32_03765.
Step 3: New starting compound: GDP => dGDP. dGDP + Thioredoxin disulfide + H2O <=> GDP + Thioredoxin (R02019, EC 1.17.4.1). Catalysed by ribonucleoside-diphosphate reductase alpha chain: CEQ32_04920; ribonucleoside-diphosphate reductase beta chain: CEQ32_04925.
Step 4: dGDP => dGTP. ATP + dGDP <=> ADP + dGTP (R01857, EC 2.7.4.6). Catalysed by nucleoside-diphosphate kinase: CEQ32_03765.
Step 5: New starting compound: CDP => dCDP. dCDP + Thioredoxin disulfide + H2O <=> Thioredoxin + CDP (R02024, EC 1.17.4.1). Catalysed by ribonucleoside-diphosphate reductase alpha chain: CEQ32_04920; ribonucleoside-diphosphate reductase beta chain: CEQ32_04925.
Step 6: dCDP <=> dCTP. ATP + dCDP <=> ADP + dCTP (R02326, EC 2.7.4.6). Catalysed by nucleoside-diphosphate kinase: CEQ32_03765.
Step 7: New starting compound: UDP => dUDP. Reaction R02018 (CEQ32_04920, CEQ32_04925), as in step 1 of module M00938.
Step 8: dUDP <=> dUTP. Reaction R02331 (CEQ32_03765), as in step 2 of module M00938.

De novo pyrimidine biosynthesis, glutamine (+ PRPP) => UMP (module M00051, partly present)
Step 1: L-Glutamine => Carbamoyl phosphate. 2 ATP + L-Glutamine + HCO3- + H2O <=> 2 ADP + Orthophosphate + L-Glutamate + Carbamoyl phosphate (R00575, EC 6.3.5.5). Catalysed by carbamoyl-phosphate synthase large subunit: carB (CEQ32_10875); carbamoyl-phosphate synthase small subunit: CEQ32_10880.
Step 2: Carbamoyl phosphate => N-Carbamoyl-L-aspartate. Carbamoyl phosphate + L-Aspartate <=> Orthophosphate + N-Carbamoyl-L-aspartate (R01397, EC 2.1.3.2). Catalysed by aspartate carbamoyltransferase catalytic subunit: CEQ32_09435.
Step 3: N-Carbamoyl-L-aspartate <=> (S)-Dihydroorotate. (S)-Dihydroorotate + H2O <=> N-Carbamoyl-L-aspartate (R01993, EC 3.5.2.3). Catalysed by dihydroorotase: CEQ32_11335.
Step 4: (S)-Dihydroorotate <=> Orotate. (S)-Dihydroorotate + Quinone <=> Orotate + Hydroquinone (R01868, EC 1.3.5.2). Catalysed by dihydroorotate dehydrogenase: CEQ32_03210.
Step 5: Orotate + 5-Phospho-alpha-D-ribose 1-diphosphate <=> Orotidine 5'-phosphate. Orotidine 5'-phosphate + Diphosphate <=> Orotate + 5-Phospho-alpha-D-ribose 1-diphosphate (R01870, EC 2.4.2.10). Catalysed by orotate phosphoribosyltransferase: CEQ32_18500.
Step 6: Orotidine 5'-phosphate => UMP. Orotidine 5'-phosphate <=> UMP + CO2 (R00965, EC 4.1.1.23). Catalysed by orotidine-5'-phosphate decarboxylase: CEQ32_04845.

Further reactions
- Uracil => UMP. UMP + Diphosphate <=> Uracil + 5-Phospho-alpha-D-ribose 1-diphosphate (R00966, EC 2.4.2.9). Catalysed by uracil phosphoribosyltransferase: CEQ32_02645.
- UMP => Uridine. UMP + H2O <=> Uridine + Orthophosphate (R00963, EC 3.1.3.5, 3.1.3.-). Catalysed by 5'-nucleotidase: CEQ32_22485; 5'-nucleotidase: CEQ32_02630; 5'/3'-nucleotidase: CEQ32_21895; pyrimidine 5'-nucleotidase: CEQ32_14145; 5'-nucleotidase / UDP-sugar diphosphatase: ushA (CEQ32_06275).
- Uridine => UMP. ATP + Uridine <=> ADP + UMP (R00964, EC 2.7.1.48). Catalysed by uridine kinase: CEQ32_03090.
- UMP => Uracil. UMP + H2O <=> Uracil + D-Ribose 5-phosphate (R12955, EC 3.2.2.10). Catalysed by pyrimidine/purine-5'-nucleotide nucleosidase: CEQ32_08415.
- Uridine => UMP. UTP + Uridine <=> UDP + UMP (R00967). Catalysed by uridine kinase: CEQ32_03090.
- Uridine => UMP. GTP + Uridine <=> GDP + UMP (R00968, EC 2.7.1.48). Catalysed by uridine kinase: CEQ32_03090.
- Uridine => UMP. ITP + Uridine <=> IDP + UMP (R00970). Catalysed by uridine kinase: CEQ32_03090.
- Uridine => Uracil. Uridine + H2O <=> Uracil + D-Ribose (R01080, EC 3.2.2.3, 3.2.2.8). Catalysed by pyrimidine-specific ribonucleoside hydrolase: CEQ32_12400.
- Uridine <=> Uracil. Uridine + Orthophosphate <=> Uracil + alpha-D-Ribose 1-phosphate (R01876, EC 2.4.2.2, 2.4.2.3). Catalysed by uridine phosphorylase: CEQ32_19080; purine/pyrimidine-nucleoside phosphorylase: CEQ32_17770.
- Uridine => UMP. dGTP + Uridine <=> dGDP + UMP (R01880). Catalysed by uridine kinase: CEQ32_03090.
- Uridine => UMP. dTTP + Uridine <=> dTDP + UMP (R02097). Catalysed by uridine kinase: CEQ32_03090.
- Uridine => UMP. dCTP + Uridine <=> dCDP + UMP (R02327). Catalysed by uridine kinase: CEQ32_03090.
- Uridine => UMP. dUTP + Uridine <=> dUDP + UMP (R02332). Catalysed by uridine kinase: CEQ32_03090.
- dUMP => dUDP. ATP + dUMP <=> ADP + dUDP (R02098, EC 2.7.4.9). Catalysed by dTMP kinase: CEQ32_03110.
- dUMP => Deoxyuridine. dUMP + H2O <=> Deoxyuridine + Orthophosphate (R02102, EC 3.1.3.5, 3.1.3.89, 3.1.3.-). Catalysed by 5'-nucleotidase: CEQ32_22485; 5'-nucleotidase: CEQ32_02630; 5'/3'-nucleotidase: CEQ32_21895; 5'-deoxynucleotidase: CEQ32_05235; pyrimidine 5'-nucleotidase: CEQ32_14145; 5'-nucleotidase / UDP-sugar diphosphatase: ushA.
- Deoxyuridine => dUMP. ATP + Deoxyuridine <=> ADP + dUMP (R02099, EC 2.7.1.21). Catalysed by thymidine kinase: CEQ32_01035.
- Deoxyuridine <=> Uracil. Deoxyuridine + Orthophosphate <=> Uracil + 2-Deoxy-D-ribose 1-phosphate (R02484, EC 2.4.2.3, 2.4.2.4). Catalysed by uridine phosphorylase: CEQ32_19080; thymidine phosphorylase: deoA (CEQ32_09820).
- dTMP => Thymidine. dTMP + H2O <=> Thymidine + Orthophosphate (R01569, EC 3.1.3.5, 3.1.3.89, 3.1.3.-). Catalysed by 5'-nucleotidase: CEQ32_22485; 5'-nucleotidase: CEQ32_02630; 5'/3'-nucleotidase: CEQ32_21895; 5'-deoxynucleotidase: CEQ32_05235; pyrimidine 5'-nucleotidase: CEQ32_14145; 5'-nucleotidase / UDP-sugar diphosphatase: ushA.
- Thymidine => dTMP. ATP + Thymidine <=> ADP + dTMP (R01567, EC 2.7.1.21). Catalysed by thymidine kinase: CEQ32_01035.
- dTMP => Thymine. dTMP + H2O <=> Thymine + 2-Deoxy-D-ribose 1-phosphate (R12956, EC 3.2.2.10). Catalysed by pyrimidine/purine-5'-nucleotide nucleosidase: CEQ32_08415.
- Thymidine <=> Thymine + 2-Deoxy-D-ribose 1-phosphate. Thymidine + Orthophosphate <=> Thymine + 2-Deoxy-D-ribose 1-phosphate (R01570, EC 2.4.2.2, 2.4.2.4). Catalysed by thymidine phosphorylase: deoA; purine/pyrimidine-nucleoside phosphorylase: CEQ32_17770.
- dTTP => dTMP. dTTP + H2O <=> dTMP + Diphosphate (R11323, EC 3.6.1.9, 3.6.1.-). Catalysed by nucleoside triphosphate diphosphatase: CEQ32_21860; nucleoside triphosphate pyrophosphatase: CEQ32_19245.
- UTP => UMP. UTP + H2O <=> UMP + Diphosphate (R00662, EC 3.6.1.9, 3.6.1.-). Catalysed by nucleoside triphosphate diphosphatase: CEQ32_21860; nucleoside triphosphate pyrophosphatase: CEQ32_19245; UTP pyrophosphatase: CEQ32_02295.
- UTP => dUTP. UTP + Formate <=> dUTP + CO2 + H2O (R11635, EC 1.1.98.6). Catalysed by ribonucleoside-triphosphate reductase (formate): CEQ32_02320.
- CTP => CMP. CTP + H2O <=> CMP + Diphosphate (R00515, EC 3.6.1.9, 3.6.1.-). Catalysed by nucleoside triphosphate diphosphatase: CEQ32_21860; nucleoside triphosphate pyrophosphatase: CEQ32_19245.
- CMP => Cytosine. CMP + H2O <=> Cytosine + D-Ribose 5-phosphate (R00510, EC 3.2.2.10). Catalysed by pyrimidine/purine-5'-nucleotide nucleosidase: CEQ32_08415.
- Cytosine => Uracil. Cytosine + H2O <=> Uracil + Ammonia (R00974, EC 3.5.4.1). Catalysed by cytosine/creatinine deaminase: CEQ32_09000.
- Cytosine <=> Cytidine. Cytidine + Orthophosphate <=> Cytosine + alpha-D-Ribose 1-phosphate (R02296, EC 2.4.2.2). Catalysed by purine/pyrimidine-nucleoside phosphorylase: CEQ32_17770.
- Cytidine => CMP. ATP + Cytidine <=> ADP + CMP (R00513, EC 2.7.1.48). Catalysed by uridine kinase: CEQ32_03090.
- CMP => Cytidine. CMP + H2O <=> Cytidine + Orthophosphate (R00511, EC 3.1.3.5, 3.1.3.-). Catalysed by 5'-nucleotidase: CEQ32_22485; 5'-nucleotidase: CEQ32_02630; 5'/3'-nucleotidase: CEQ32_21895; pyrimidine 5'-nucleotidase: CEQ32_14145; 5'-nucleotidase / UDP-sugar diphosphatase: ushA.
- Cytidine => CMP. UTP + Cytidine <=> UDP + CMP (R00516). Catalysed by uridine kinase: CEQ32_03090.
- CMP <=> CDP. ATP + CMP <=> ADP + CDP (R00512, EC 2.7.4.25). Catalysed by CMP/dCMP kinase: CEQ32_04870.
- dCMP => Deoxycytidine. dCMP + H2O <=> Deoxycytidine + Orthophosphate (R01664, EC 3.1.3.5, 3.1.3.89, 3.1.3.-). Catalysed by 5'-nucleotidase: CEQ32_22485; 5'-nucleotidase: CEQ32_02630; 5'/3'-nucleotidase: CEQ32_21895; 5'-deoxynucleotidase: CEQ32_05235; pyrimidine 5'-nucleotidase: CEQ32_14145; 5'-nucleotidase / UDP-sugar diphosphatase: ushA.
- dCMP <=> dCDP. ATP + dCMP <=> ADP + dCDP (R01665, EC 2.7.4.25). Catalysed by CMP/dCMP kinase: CEQ32_04870.
- 2'-Deoxy-5-hydroxymethylcytidine-5'-diphosphate => 2'-Deoxy-5-hydroxymethylcytidine-5'-triphosphate. 2'-Deoxy-5-hydroxymethylcytidine-5'-diphosphate + ATP <=> 2'-Deoxy-5-hydroxymethylcytidine-5'-triphosphate + ADP (R00139, EC 2.7.4.6). Catalysed by nucleoside-diphosphate kinase: CEQ32_03765.
- Deoxycytidine => Deoxyuridine. Deoxycytidine + H2O <=> Deoxyuridine + Ammonia (R02485, EC 3.5.4.5). Catalysed by cytidine deaminase: CEQ32_02485.
- dCTP => dUTP. dCTP + H2O <=> dUTP + Ammonia (R02325, EC 3.5.4.13). Catalysed by dCTP deaminase: CEQ32_03095.
- Cytidine => CMP. GTP + Cytidine <=> GDP + CMP (R00517, EC 2.7.1.48). Catalysed by uridine kinase: CEQ32_03090.
- Cytidine => CMP. dATP + Cytidine <=> dADP + CMP (R01548). Catalysed by uridine kinase: CEQ32_03090.
- Cytidine => Uridine. Cytidine + H2O <=> Uridine + Ammonia (R01878, EC 3.5.4.5). Catalysed by cytidine deaminase: CEQ32_02485.
- Cytidine => CMP. dGTP + Cytidine <=> dGDP + CMP (R02091). Catalysed by uridine kinase: CEQ32_03090.
- Cytidine => Cytosine. Cytidine + H2O <=> Cytosine + D-Ribose (R02137, EC 3.2.2.8). Catalysed by pyrimidine-specific ribonucleoside hydrolase: CEQ32_12400.
- Cytidine => CMP. dCTP + Cytidine <=> dCDP + CMP (R02371). Catalysed by uridine kinase: CEQ32_03090.
- Cytidine => CMP. dUTP + Cytidine <=> dUDP + CMP (R02372). Catalysed by uridine kinase: CEQ32_03090.
- CTP => dCTP. CTP + Formate <=> dCTP + CO2 + H2O (R11636, EC 1.1.98.6). Catalysed by ribonucleoside-triphosphate reductase (formate): CEQ32_02320.
- 5-Methylcytosine => Thymine. 5-Methylcytosine + H2O <=> Thymine + Ammonia (R01411, EC 3.5.4.1). Catalysed by cytosine/creatinine deaminase: CEQ32_09000.
- 2',3'-Cyclic UMP => 3'-UMP. 2',3'-Cyclic UMP + H2O <=> 3'-UMP (R03538, EC 3.1.4.16). Catalysed by 2',3'-cyclic-nucleotide 2'-phosphodiesterase / 3'-nucleotidase: cpdB (CEQ32_21355).
- 3'-UMP => Uridine. 3'-UMP + H2O <=> Uridine + Orthophosphate (R01877, EC 3.1.3.6). Catalysed by 2',3'-cyclic-nucleotide 2'-phosphodiesterase / 3'-nucleotidase: cpdB; 5'/3'-nucleotidase: CEQ32_21895.
- 2',3'-Cyclic CMP => 3'-CMP. 2',3'-Cyclic CMP + H2O <=> 3'-CMP (R03929, EC 3.1.4.16). Catalysed by 2',3'-cyclic-nucleotide 2'-phosphodiesterase / 3'-nucleotidase: cpdB.
- 3'-CMP => Cytidine. 3'-CMP + H2O <=> Cytidine + Orthophosphate (R02370, EC 3.1.3.6). Catalysed by 2',3'-cyclic-nucleotide 2'-phosphodiesterase / 3'-nucleotidase: cpdB; 5'/3'-nucleotidase: CEQ32_21895.

Modules complete in this genome
- Pyrimidine ribonucleotide biosynthesis, UMP => UDP/UTP,CDP/CTP (M00052)
- Deoxyribonucleotide biosynthesis, ADP/GDP/CDP/UDP => dATP/dGTP/dCTP/dUTP (M00053)
- Pyrimidine deoxyribonucleotide biosynthesis, UDP => dTTP (M00938)
